Guanine degradation in Wohlfahrtiimonas chitiniclastica SH04

Class: Purine metabolism. Proteins placed by automatic annotation (unreviewed entries).

Sub-pathway: xanthine from guanine
Step 1 of 1: guanine deaminase (EC 3.5.4.3). Genes: F387_01769 (L8Y0D1)
  guanine + H2O + H(+) = xanthine + NH4(+) [RHEA:14665]
